Pathway: Penicillin and cephalosporin biosynthesis - Phocaeicola dorei HS1_L_1_B_010
KEGG pathway bdo00311
Organism: Phocaeicola dorei HS1_L_1_B_010 (Prokaryotes > Bacteria > Bacteroidota > Phocaeicola)
The steps and any description are KEGG's general ones. This genome's genes are matched to them by orthology.
Class: Metabolism > Biosynthesis of other secondary metabolites

Reactions
Cephalosporin C => Deacetylcephalosporin C. Cephalosporin C + H2O <=> Deacetylcephalosporin C + Acetate (R03062, EC 3.1.1.41). Catalysed by cephalosporin-C deacetylase: EL88_18310.
Penicillin => Penicilloic acid. Penicillin + H2O <=> Penicilloic acid (R06363, EC 3.5.2.6). Catalysed by beta-lactamase class A: EL88_09605.
